Organism: Aspergillus fumigatus A1163. Proteins placed by automatic annotation (unreviewed entries).

Sub-pathway: CO(2) and NH(3) from urea (urease route)
Step 1 of 1: urease (EC 3.5.1.5). Genes: AFUB_004900 (B0XNN4)
  urea + 2 H2O + H(+) = hydrogencarbonate + 2 NH4(+) [RHEA:20557]

Pathway: urea degradation (nitrogen metabolism) in Aspergillus fumigatus A1163.
